Organism: Janibacter indicus. Proteins placed by automatic annotation (unreviewed entries).

Sub-pathway: GMP from XMP (L-Gln route)
Step 1 of 1: GMP synthase (glutamine-hydrolyzing) (EC 6.3.5.2). Genes: guaA (ASJ30_11905, A0A1L3MI67)
  XMP + L-glutamine + ATP + H2O = GMP + L-glutamate + AMP + diphosphate + 2 H(+) [RHEA:11680]

Pathway: GMP biosynthesis (purine metabolism) in Janibacter indicus.
